phaeogem Undaria pinnatifida, a genome-scale metabolic model of Undaria pinnatifida: subsystems with one or two reactions (part 10 of 10)

1. 14-demethyllanosterol Δ14 reductase
   4,4-dimethyl-5-α-cholesta-8,14,24-trien-3-β-ol + NADPH + H+ → 14-demethyllanosterol + NADP+  (cytosol)
   Genes: UNPIN0125CG0290
Subsystem: sterol biosynthesis (methylotrophs)

1. RXN66-496
   (7E,9E,11Z,14Z,18R,16E)-(5S,6S)-5,6-epoxyicosa-15-hydroxy-7,9,11,14,18-pentaenoate + H2O → resolvin E1  (cytosol)
   Genes: (UNPIN0312CG0230) or (UNPIN0312CG0230 and UNPIN0718CG0080)
Subsystem: aspirin triggered resolvin E biosynthesis

1. phenylalanine 4-monooxygenase
   L-phenylalanine + dioxygen + a 5,6,7,8-tetrahydropteridine → L-tyrosine + a 4a-hydroxytetrahydropteridine  (cytosol)
   Genes: UNPIN1311CG0030
Subsystem: L-phenylalanine degradation I (aerobic)

1. phenylalanine 4-monooxygenase
   L-phenylalanine + dioxygen + a 5,6,7,8-tetrahydropteridine → L-tyrosine + a 4a-hydroxytetrahydropteridine  (cytosol)
   Genes: UNPIN1311CG0030
Subsystem: L-tyrosine biosynthesis IV

1. RXN66-81
   (S)-nicotine + NADPH + dioxygen → H2O + trans-(S)-nicotine N1'-oxide + NADP+  (cytosol)
   Genes: (UNPIN0158CG0030) or (UNPIN2972CG0010 and UNPIN2645CG0020 and UNPIN3748CG0010 and UNPIN1388CG0020 and UNPIN2645CG0010) or (UNPIN0106CG0180) or (UNPIN1125CG0050 and UNPIN1969CG0010) or (UNPIN1139CG0020 and UNPIN1021CG0010 and UNPIN1529CG0010)
Subsystem: nicotine degradation IV

1. FAAH
   anandamide + H2O → arachidonate + ethanolamine  (cytosol)
   Genes: UNPIN0030CG0170
Subsystem: anandamide degradation

1. S-Adenosyl-L-methionine:catechol O-methyltransferase
   S-adenosyl-L-methionine + (3,4-dihydroxyphenyl)acetate → H+ + homovanillate + S-adenosyl-L-homocysteine  (cytosol)
   Genes: (UNPIN0532CG0040 and UNPIN0532CG0030 and UNPIN0532CG0020) or (UNPIN0532CG0030 and UNPIN0532CG0020)
2. S-Adenosyl-L-methionine:catechol O-methyltransferase
   S-adenosyl-L-methionine + dopamine → H+ + S-adenosyl-L-homocysteine + 3-methoxytyramine  (cytosol)
   Genes: (UNPIN0532CG0040 and UNPIN0532CG0030 and UNPIN0532CG0020) or (UNPIN0532CG0030 and UNPIN0532CG0020)
Subsystem: dopamine degradation

1. indole-3-pyruvate monooxygenase
   dioxygen + H+ + (indol-3-yl)pyruvate + NADPH → (indol-3-yl)acetate + CO2 + NADP+ + H2O  (cytosol)
   Genes: UNPIN0158CG0020
Subsystem: indole-3-acetate biosynthesis I

1. RXNQT-4193
   a very-long-chain fatty alcohol + a long-chain fatty acyl-CoA → a very-long-chain alcohol--long-chain acyl wax ester + coenzyme A  (cytosol)
   Genes: (UNPIN0396CG0060) or (UNPIN0860CG0040) or (UNPIN0860CG0040 and UNPIN0769CG0050 and UNPIN0111CG0030 and UNPIN0860CG0050) or (UNPIN2463CG0010 and UNPIN2463CG0020 and UNPIN0064CG0220 and UNPIN0799CG0020 and UNPIN2271CG0010 and UNPIN0799CG0040 and UNPIN0064CG0010 and UNPIN0064CG0200) or (UNPIN0155CG0020)
Subsystem: cuticular wax biosynthesis

1. ATP:L-methione S-adenosyltransferase
   ATP + L-methionine + H2O → S-adenosyl-L-methionine + phosphate + diphosphate  (cytosol)
   Genes: (UNPIN0615CG0040) or (UNPIN0386CG0040)
Subsystem: S-adenosyl-L-methionine biosynthesis

1. salicylate,NADH:oxygen oxidoreductase (1-hydroxylating,
   salicylate + dioxygen + NADH + 2 H+ → catechol + CO2 + H2O + NAD+  (cytosol)
   Genes: (UNPIN0050CG0580) or (UNPIN0319CG0080) or (UNPIN0188CG0290)
Subsystem: salicylate degradation I

1. S-Adenosyl-L-methionine carboxy-lyase
   S-adenosyl-L-methionine + H+ → CO2 + S-adenosyl 3-(methylsulfanyl)propylamine  (cytosol)
   Genes: (UNPIN0805CG0120) or (UNPIN0029CG0040) or (UNPIN0704CG0060) or (UNPIN0805CG0110) or (UNPIN0805CG0120 and UNPIN0029CG0040)
2. S-Adenosylmethioninamine:putrescine 3-aminopropyltransferase
   putrescine + S-adenosyl 3-(methylsulfanyl)propylamine ⇌ H+ + spermidine + S-methyl-5'-thioadenosine  (cytosol)
   Genes: (UNPIN1210CG0020) or (UNPIN0058CG0070) or (UNPIN0001CG1420)
Subsystem: spermidine biosynthesis I

1. S-Adenosyl-L-methionine carboxy-lyase
   S-adenosyl-L-methionine + H+ → CO2 + S-adenosyl 3-(methylsulfanyl)propylamine  (cytosol)
   Genes: (UNPIN0805CG0120) or (UNPIN0029CG0040) or (UNPIN0704CG0060) or (UNPIN0805CG0110) or (UNPIN0805CG0120 and UNPIN0029CG0040)
2. S-Adenosylmethioninamine:putrescine 3-aminopropyltransferase
   spermidine + S-adenosyl 3-(methylsulfanyl)propylamine → H+ + spermine + S-methyl-5'-thioadenosine  (cytosol)
   Genes: (UNPIN0001CG1420) or (UNPIN0058CG0070)
Subsystem: spermine biosynthesis

1. monomethylglycine dehydrogenase
   sarcosine + H2O + an oxidized electron-transfer flavoprotein + H+ → glycine + formaldehyde + a reduced electron-transfer flavoprotein  (cytosol)
   Genes: UNPIN0196CG0060
Subsystem: creatinine degradation II

1. monomethylglycine dehydrogenase
   sarcosine + H2O + an oxidized electron-transfer flavoprotein + H+ → glycine + formaldehyde + a reduced electron-transfer flavoprotein  (cytosol)
   Genes: UNPIN0196CG0060
Subsystem: creatinine degradation I

1. Sedoheptulose 1,7-bisphosphate D-glyceraldehyde-3-phosphate-lyase
   D-sedoheptulose 1,7-bisphosphate ⇌ glycerone phosphate + D-erythrose 4-phosphate  (cytosol)
   Genes: (UNPIN1258CG0050) or (UNPIN2315CG0030) or (UNPIN0026CG0150) or (UNPIN0294CG0050) or (UNPIN0059CG0310) or (UNPIN0001CG1430) or (UNPIN0384CG0130) or (UNPIN1159CG0030 and UNPIN1492CG0040) or (UNPIN1159CG0030 and UNPIN1258CG0050 and UNPIN1492CG0040) or (UNPIN0211CG0270) or (UNPIN1976CG0010)
Subsystem: sedoheptulose bisphosphate bypass

1. serine O-acetyltransferase
   L-serine + acetyl-CoA → O-acetyl-L-serine + coenzyme A  (cytosol)
   Genes: (UNPIN0019CG0510) or (UNPIN0622CG0050) or (UNPIN1635CG0040 and UNPIN0032CG0850) or (UNPIN0029CG0270) or (UNPIN0019CG0500)
Subsystem: N-3-oxalyl-L-2,3-diaminopropanoate biosynthesis

1. serine O-acetyltransferase
   L-serine + acetyl-CoA → O-acetyl-L-serine + coenzyme A  (cytosol)
   Genes: (UNPIN0019CG0510) or (UNPIN0622CG0050) or (UNPIN1635CG0040 and UNPIN0032CG0850) or (UNPIN0029CG0270) or (UNPIN0019CG0500)
Subsystem: D-cycloserine biosynthesis

1. S-Adenosyl-L-methionine:uroporphyrin-III C-methyltransferase
   sirohydrochlorin + Fe2+ → 2 H+ + siroheme  (cytosol)
   Genes: (predicted_C_linearis_contig45_10946_1_vs_LG28) or (predicted_Ecto_sp9_F_contig3835_10072_1_vs_LG28) or (predicted_SJ19170_vs_LG28) or (predicted_S_dermatodea_contig2788_7574_1_vs_LG28) or (predicted_S_fusiforme_g1783_t1_vs_LG28) or (predicted_F_serratus_M_contig226_7074_1_vs_LG28) or (predicted_Ecto_sp3_F_contig4623_11851_1_vs_LG28) or (predicted_Ec_10_002430_1_vs_LG28) or (predicted_E_fasciculatus_M_contig35_11307_1_vs_LG28) or (predicted_C_okamuranus_08526_vs_LG28) or (predicted_P_littoralis_Contig545_28_1_vs_LG28) or (predicted_E_siliculosus_1a_M_contig67_14784_1_vs_LG28) or (predicted_F_distichus_contig9661_19119_1_vs_LG28) or (predicted_E_crouaniorum_2c_M_contig4_12001_1_vs_LG28) or (predicted_S_promiscuus_M_contig9_18713_1_vs_LG28) or (predicted_P_fluviatile_contig3_6788_1_vs_LG28) or (predicted_S_fusiforme_g1795_t1_vs_LG28) or (predicted_H_elongata_contig94331_16858_1_vs_LG28) or (predicted_M_clavaeformis_F_contig2989_9730_1_vs_LG28) or (predicted_Ecto_sp6_S_contig25_7650_1_vs_LG28) or (predicted_A_nodosum_M_contig1096_20_1_vs_LG28)
Subsystem: siroheme biosynthesis

1. S-Adenosylmethioninamine:putrescine 3-aminopropyltransferase
   spermidine + S-adenosyl 3-(methylsulfanyl)propylamine → H+ + spermine + S-methyl-5'-thioadenosine  (cytosol)
   Genes: (UNPIN0001CG1420) or (UNPIN0058CG0070)
Subsystem: superpathway of polyamine biosynthesis II

1. L-glutamate 5-semialdehyde dehydratase (spontaneous)
   H+ + H2O + (S)-1-pyrroline-5-carboxylate ⇌ L-glutamate-5-semialdehyde  (cytosol)
Subsystem: indolmycin biosynthesis

1. Squalene,hydrogen-donor:oxygen oxidoreductase (2,3-epoxidizing)
   squalene + dioxygen + a reduced [NADPH-hemoprotein reductase] → (3S)-2,3-epoxy-2,3-dihydrosqualene + H2O + an oxidized [NADPH-hemoprotein reductase]  (cytosol)
   Genes: (UNPIN0271CG0210) or (UNPIN0947CG0040)
Subsystem: epoxysqualene biosynthesis

1. Succinate:CoA ligase (ADP-forming)
   succinate + coenzyme A + ATP ⇌ succinyl-CoA + ADP + phosphate  (cytosol)
   Genes: UNPIN0804CG0020
Subsystem: pyruvate fermentation to acetate VI

1. succinate dehydrogenase (ubiquinone)
   a ubiquinone + succinate → a ubiquinol + fumarate  (cytosol)
   Genes: (UNPIN1077CG0020) or (UNPIN0068CG0360) or (UNPIN0342CG0130) or (UNPIN0490CG0030) or (UNPIN0065CG0080)
Subsystem: succinate to cytochrome bd oxidase electron transfer

1. succinate dehydrogenase (ubiquinone)
   a ubiquinone + succinate → a ubiquinol + fumarate  (cytosol)
   Genes: (UNPIN1077CG0020) or (UNPIN0068CG0360) or (UNPIN0342CG0130) or (UNPIN0490CG0030) or (UNPIN0065CG0080)
Subsystem: succinate to cytochrome bo oxidase electron transfer

1. Succinate-semialdehyde:NAD+ oxidoreductase
   succinate semialdehyde + H2O + NAD+ → succinate + NADH + 2 H+  (cytosol)
   Genes: UNPIN0017CG0270
Subsystem: 4-aminobutanoate degradation IV

1. Succinate-semialdehyde:NAD+ oxidoreductase
   succinate semialdehyde + H2O + NAD+ → succinate + NADH + 2 H+  (cytosol)
   Genes: UNPIN0017CG0270
Subsystem: N-methylpyrrolidone degradation

1. Succinate-semialdehyde:NADP+ oxidoreductase
   succinate semialdehyde + NADP+ + H2O → succinate + NADPH + 2 H+  (cytosol)
   Genes: UNPIN0017CG0270
Subsystem: 4-hydroxyphenylacetate degradation

1. Succinate-semialdehyde:NADP+ oxidoreductase
   succinate semialdehyde + NADP+ + H2O → succinate + NADPH + 2 H+  (cytosol)
   Genes: UNPIN0017CG0270
Subsystem: nicotine degradation II (pyrrolidine pathway)

1. ATP:sulfate adenylyltransferase
   ATP + H+ + sulfate ⇌ adenosine 5'-phosphosulfate + diphosphate  (cytosol)
   Genes: (UNPIN1044CG0010) or (UNPIN0011CG0080) or (UNPIN1906CG0020 and UNPIN1391CG0010) or (UNPIN0527CG0020) or (UNPIN0811CG0070)
Subsystem: dissimilatory sulfate reduction I (to hydrogen sufide))

1. ATP:sulfate adenylyltransferase
   ATP + H+ + sulfate ⇌ adenosine 5'-phosphosulfate + diphosphate  (cytosol)
   Genes: (UNPIN1044CG0010) or (UNPIN0011CG0080) or (UNPIN1906CG0020 and UNPIN1391CG0010) or (UNPIN0527CG0020) or (UNPIN0811CG0070)
Subsystem: sulfite oxidation III

1. ATP:sulfate adenylyltransferase
   ATP + H+ + sulfate ⇌ adenosine 5'-phosphosulfate + diphosphate  (cytosol)
   Genes: (UNPIN1044CG0010) or (UNPIN0011CG0080) or (UNPIN1906CG0020 and UNPIN1391CG0010) or (UNPIN0527CG0020) or (UNPIN0811CG0070)
2. SULFITE-REDUCTASE-FERREDOXIN-RXN
   sulfite + 6 a reduced ferredoxin [iron-sulfur] cluster + 8 H+ → hydrogen sulfide + 6 an oxidized ferredoxin [iron-sulfur] cluster + 3 H2O  (cytosol)
   Genes: (UNPIN0913CG0030 and UNPIN0611CG0130 and UNPIN0913CG0040) or (UNPIN0611CG0130 and UNPIN0913CG0040)
Subsystem: assimilatory sulfate reduction II

1. sulfate adenylyltransferase (ADP)
   adenosine 5'-phosphosulfate + phosphate → sulfate + H+ + ADP  (cytosol)
   Genes: UNPIN0197CG0020
Subsystem: sulfite oxidation II

1. Sulfite:oxygen oxidoreductase
   sulfite + dioxygen + H2O → hydrogen peroxide + sulfate  (cytosol)
   Genes: (UNPIN0050CG0440) or (UNPIN0528CG0020)
Subsystem: sulfite oxidation IV

1. ATP:D-tagatose-6-phosphate 1-phosphotransferase
   D-tagatofuranose 6-phosphate + ATP → H+ + D-tagatofuranose 1,6-bisphosphate + ADP  (cytosol)
   Genes: UNPIN0950CG0020
2. D-Tagatose 1,6-bisphosphate triosephosphate lyase
   D-tagatofuranose 1,6-bisphosphate → glycerone phosphate + D-glyceraldehyde 3-phosphate  (cytosol)
   Genes: UNPIN0059CG0310
Subsystem: lactose and galactose degradation I

1. ATP:D-tagatose-6-phosphate 1-phosphotransferase
   D-tagatofuranose 6-phosphate + ATP → H+ + D-tagatofuranose 1,6-bisphosphate + ADP  (cytosol)
   Genes: UNPIN0950CG0020
2. D-Tagatose 1,6-bisphosphate triosephosphate lyase
   D-tagatofuranose 1,6-bisphosphate → glycerone phosphate + D-glyceraldehyde 3-phosphate  (cytosol)
   Genes: UNPIN0059CG0310
Subsystem: N-acetyl-D-galactosamine degradation

1. D-Tagatose 1,6-bisphosphate triosephosphate lyase
   D-tagatofuranose 1,6-bisphosphate → glycerone phosphate + D-glyceraldehyde 3-phosphate  (cytosol)
   Genes: UNPIN0059CG0310
Subsystem: D-tagatose degradation

1. ATP:D-tagatose-6-phosphate 1-phosphotransferase
   D-tagatofuranose 6-phosphate + ATP → H+ + D-tagatofuranose 1,6-bisphosphate + ADP  (cytosol)
   Genes: UNPIN0950CG0020
2. D-Tagatose 1,6-bisphosphate triosephosphate lyase
   D-tagatofuranose 1,6-bisphosphate → glycerone phosphate + D-glyceraldehyde 3-phosphate  (cytosol)
   Genes: UNPIN0059CG0310
Subsystem: D-galactosamine and N-acetyl-D-galactosamine degradation

1. ATP:D-tagatose-6-phosphate 1-phosphotransferase
   D-tagatofuranose 6-phosphate + ATP → H+ + D-tagatofuranose 1,6-bisphosphate + ADP  (cytosol)
   Genes: UNPIN0950CG0020
2. D-Tagatose 1,6-bisphosphate triosephosphate lyase
   D-tagatofuranose 1,6-bisphosphate → glycerone phosphate + D-glyceraldehyde 3-phosphate  (cytosol)
   Genes: UNPIN0059CG0310
Subsystem: galactitol degradation

1. 2-Methyl-4-amino-5-hydroxymethylpyrimidine-diphosphate:4-methyl-5-
   4-methyl-5-(2-phosphooxyethyl)thiazole + 4-amino-2-methyl-5-(diphosphooxymethyl)pyrimidine + H+ → thiamine phosphate + diphosphate  (cytosol)
   Genes: (UNPIN0091CG0020) or (UNPIN0328CG0050)
2. ATP:thiamin pyrophosphotransferase
   thiamine + ATP → H+ + thiamine diphosphate + AMP  (cytosol)
   Genes: UNPIN0131CG0150
Subsystem: thiamine diphosphate biosynthesis IV (eukaryotes)

1. ATP:4-methyl-5-(2-hydroxyethyl)-thiazole 2-phosphotransferase
   ATP + 5-(2-hydroxyethyl)-4-methylthiazole → H+ + ADP + 4-methyl-5-(2-phosphooxyethyl)thiazole  (cytosol)
   Genes: UNPIN0245CG0070
2. 2-Methyl-4-amino-5-hydroxymethylpyrimidine-diphosphate:4-methyl-5-
   4-methyl-5-(2-phosphooxyethyl)thiazole + 4-amino-2-methyl-5-(diphosphooxymethyl)pyrimidine + H+ → thiamine phosphate + diphosphate  (cytosol)
   Genes: (UNPIN0091CG0020) or (UNPIN0328CG0050)
Subsystem: thiamine salvage II

1. ATP:thiamin pyrophosphotransferase
   thiamine + ATP → H+ + thiamine diphosphate + AMP  (cytosol)
   Genes: UNPIN0131CG0150
Subsystem: thiamine salvage III

1. Thiamin-triphosphate phosphohydrolase
   H2O + thiamine triphosphate → H+ + phosphate + thiamine diphosphate  (cytosol)
   Genes: (predicted_SJ08883_vs_LG21) or (predicted_C_okamuranus_12266_vs_LG21)
Subsystem: thiamine triphosphate metabolism

1. acyl-CoA hydrolase
   a 2,3,4-saturated fatty acyl CoA + H2O → a 2,3,4-saturated fatty acid + coenzyme A + H+  (cytosol)
   Genes: (UNPIN0038CG0020) or (UNPIN0285CG0070) or (UNPIN0081CG0080) or (UNPIN0658CG0050) or (UNPIN0034CG0380) or (UNPIN0034CG0390) or (UNPIN0034CG0400)
Subsystem: acyl-CoA hydrolysis

1. thiol S-methyltransferase
   S-adenosyl-L-methionine + a thiol → S-adenosyl-L-homocysteine + a methyl thioether + H+  (cytosol)
   Genes: (UNPIN1683CG0010 and UNPIN0313CG0230 and UNPIN1247CG0010) or (UNPIN1683CG0010 and UNPIN1247CG0020 and UNPIN0313CG0230 and UNPIN1247CG0010) or (UNPIN1247CG0020)
Subsystem: sulfur volatiles biosynthesis

1. thioredoxin-disulfide reductase
   an oxidized thioredoxin + NADPH + H+ → a reduced thioredoxin + NADP+  (cytosol)
   Genes: (UNPIN0376CG0170) or (UNPIN0295CG0190) or (UNPIN0122CG0210) or (UNPIN0152CG0260) or (UNPIN0050CG0600) or (UNPIN0687CG0030) or (UNPIN0274CG0040) or (UNPIN0284CG0280) or (UNPIN0046CG0210) or (UNPIN1281CG0010 and UNPIN0879CG0040) or (UNPIN2816CG0020 and UNPIN0988CG0020 and UNPIN0993CG0060) or (UNPIN2679CG0020 and UNPIN0105CG0100) or (UNPIN0271CG0150) or (UNPIN0295CG0070) or (UNPIN1322CG0040 and UNPIN1809CG0040) or (UNPIN0234CG0100) or (UNPIN0069CG0090 and UNPIN0284CG0280) or (UNPIN0213CG0280) or (UNPIN0496CG0090 and UNPIN0496CG0070) or (UNPIN0004CG0410) or (UNPIN0496CG0070) or (UNPIN0062CG0180) or (UNPIN0180CG0110) or (UNPIN0065CG0230) or (UNPIN0125CG0180) or (UNPIN0105CG0110) or (UNPIN0001CG1310) or (UNPIN0837CG0040)
Subsystem: thioredoxin pathway

1. thiosulfate:cyanide sulfurtranserase
   thiosulfate + hydrogen cyanide → 2 H+ + sulfite + thiocyanate  (cytosol)
   Genes: (UNPIN0527CG0050) or (UNPIN2633CG0010 and UNPIN0386CG0200) or (UNPIN0053CG0160) or (UNPIN1995CG0030 and UNPIN0811CG0100) or (UNPIN0386CG0210 and UNPIN3788CG0010) or (UNPIN0022CG0420) or (UNPIN0166CG0160) or (UNPIN0006CG0550) or (UNPIN0993CG0050 and UNPIN0993CG0040 and UNPIN2816CG0010 and UNPIN0988CG0010) or (UNPIN0386CG0210 and UNPIN3788CG0010 and UNPIN0022CG0420)
Subsystem: thiosulfate disproportionation IV (rhodanese)

1. L-threonine ammonia-lyase
   L-threonine → 2-oxobutanoate + ammonium  (cytosol)
   Genes: (UNPIN0040CG0210) or (UNPIN0896CG0030) or (UNPIN2753CG0030 and UNPIN0940CG0120) or (UNPIN0090CG0060) or (UNPIN0742CG0010 and UNPIN0399CG0130)
Subsystem: L-threonine degradation V

1. L-Threonine acetaldehyde-lyase
   L-threonine ⇌ glycine + acetaldehyde  (cytosol)
   Genes: (UNPIN0268CG0230) or (UNPIN3414CG0010 and UNPIN1122CG0050) or (UNPIN3414CG0010 and UNPIN0268CG0230 and UNPIN1122CG0050)
Subsystem: glycine biosynthesis IV

1. L-Threonine acetaldehyde-lyase
   L-threonine ⇌ glycine + acetaldehyde  (cytosol)
   Genes: (UNPIN0268CG0230) or (UNPIN3414CG0010 and UNPIN1122CG0050) or (UNPIN3414CG0010 and UNPIN0268CG0230 and UNPIN1122CG0050)
Subsystem: L-threonine degradation IV

1. All-trans-nonaprenyl-diphosphate synthase
   geranyl diphosphate + 7 3-methylbut-3-en-1-yl diphosphate → all-trans-nonaprenyl diphosphate + 7 diphosphate  (cytosol)
   Genes: (UNPIN1160CG0030 and UNPIN1691CG0020) or (UNPIN0575CG0030)
Subsystem: nonaprenyl diphosphate biosynthesis I

1. Hexaprenyl-pyrophosphate-synthase
   (2E,6E)-farnesyl diphosphate + 3 3-methylbut-3-en-1-yl diphosphate → all-trans-hexaprenyl diphosphate + 3 diphosphate  (cytosol)
   Genes: (UNPIN1160CG0030 and UNPIN1691CG0020) or (UNPIN0103CG0140)
Subsystem: hexaprenyl diphosphate biosynthesis

1. ATP phosphohydrolase (steroid-exporting)
   ATP [cytosol] + glucosyl-oleandomycin [cytosol] + H2O [cytosol] → ADP [cytosol] + glucosyl-oleandomycin [extracellular] + phosphate [cytosol] + H+ [cytosol]
   Genes: (UNPIN1377CG0020) or (UNPIN1377CG0010 and UNPIN2365CG0010) or (UNPIN0251CG0010) or (UNPIN0023CG0120) or (UNPIN1115CG0050)
Subsystem: oleandomycin activation/inactivation

1. UDPglucose:D-glucose-6-phosphate 1-alpha-D-glucosyltransferase
   UDP-α-D-glucose + D-glucopyranose 6-phosphate → α,α-trehalose 6-phosphate + UDP + H+  (cytosol)
   Genes: (UNPIN0062CG0270) or (UNPIN0048CG0230) or (UNPIN1165CG0030) or (UNPIN0006CG0530) or (UNPIN0509CG0030) or (UNPIN2021CG0010) or (UNPIN0188CG0230) or (UNPIN0066CG0320) or (UNPIN0901CG0080) or (UNPIN0066CG0330) or (UNPIN0062CG0270 and UNPIN0048CG0230)
2. Trehalose-6-phosphate phosphohydrolase
   α,α-trehalose 6-phosphate + H2O → α,α-trehalose + phosphate  (cytosol)
   Genes: (UNPIN0006CG0530) or (UNPIN0048CG0230) or (UNPIN0062CG0270) or (UNPIN1165CG0030) or (UNPIN2021CG0010) or (UNPIN0188CG0230) or (UNPIN0509CG0030) or (UNPIN0066CG0320) or (UNPIN0066CG0330) or (UNPIN0062CG0270 and UNPIN0048CG0230) or (UNPIN0901CG0080)
Subsystem: trehalose biosynthesis I

1. Trehalose-6-phosphate phosphohydrolase
   α,α-trehalose 6-phosphate + H2O → α,α-trehalose + phosphate  (cytosol)
   Genes: (UNPIN0006CG0530) or (UNPIN0048CG0230) or (UNPIN0062CG0270) or (UNPIN1165CG0030) or (UNPIN2021CG0010) or (UNPIN0188CG0230) or (UNPIN0509CG0030) or (UNPIN0066CG0320) or (UNPIN0066CG0330) or (UNPIN0062CG0270 and UNPIN0048CG0230) or (UNPIN0901CG0080)
Subsystem: trehalose biosynthesis III

1. pseudotropine:NADP+ 3-oxidoreductase
   tropine + NADP+ ⇌ tropinone + NADPH + H+  (cytosol)
   Genes: (UNPIN0889CG0010) or (UNPIN1019CG0010) or (UNPIN0889CG0010 and UNPIN0889CG0020) or (UNPIN0889CG0020)
Subsystem: superpathway of hyoscyamine (atropine) and scopolamine biosynthesis

1. pseudotropine:NADP+ 3-oxidoreductase
   tropine + NADP+ ⇌ tropinone + NADPH + H+  (cytosol)
   Genes: (UNPIN0889CG0010) or (UNPIN1019CG0010) or (UNPIN0889CG0010 and UNPIN0889CG0020) or (UNPIN0889CG0020)
Subsystem: tropane alkaloids biosynthesis

1. pseudotropine:NADP+ 3-oxidoreductase
   H+ + NADPH + tropinone → NADP+ + pseudotropine  (cytosol)
   Genes: (UNPIN0889CG0010 and UNPIN0889CG0020) or (UNPIN0889CG0020) or (UNPIN0889CG0010)
Subsystem: calystegine biosynthesis

1. L-Tryptophan:2-oxoglutarate aminotransferase
   L-tryptophan + 2-oxoglutarate ⇌ (indol-3-yl)pyruvate + L-glutamate  (cytosol)
   Genes: (UNPIN0046CG0300) or (UNPIN0105CG0060) or (UNPIN0071CG0270)
Subsystem: L-tryptophan degradation IV (via indole-3-lactate)

1. L-Tryptophan:2-oxoglutarate aminotransferase
   L-tryptophan + 2-oxoglutarate ⇌ (indol-3-yl)pyruvate + L-glutamate  (cytosol)
   Genes: (UNPIN0046CG0300) or (UNPIN0105CG0060) or (UNPIN0071CG0270)
Subsystem: indole-3-acetate biosynthesis VI (bacteria)

1. L-Tryptophan:2-oxoglutarate aminotransferase
   L-tryptophan + 2-oxoglutarate ⇌ (indol-3-yl)pyruvate + L-glutamate  (cytosol)
   Genes: (UNPIN0046CG0300) or (UNPIN0105CG0060) or (UNPIN0071CG0270)
Subsystem: L-tryptophan degradation XIII (Stickland reaction)

1. L-Tryptophan:2-oxoglutarate aminotransferase
   L-tryptophan + 2-oxoglutarate ⇌ (indol-3-yl)pyruvate + L-glutamate  (cytosol)
   Genes: (UNPIN0046CG0300) or (UNPIN0105CG0060) or (UNPIN0071CG0270)
Subsystem: L-tryptophan degradation VIII (to tryptophol)

1. L-Tyrosine:2-oxoglutarate aminotransferase
   L-tyrosine + 2-oxoglutarate ⇌ 3-(4-hydroxyphenyl)pyruvate + L-glutamate  (cytosol)
   Genes: (UNPIN0105CG0060) or (UNPIN0046CG0300) or (UNPIN0138CG0180) or (UNPIN0071CG0270) or (UNPIN0138CG0190) or (UNPIN0461CG0170 and UNPIN2246CG0010) or (UNPIN0612CG0050)
Subsystem: L-tyrosine degradation V (Stickland reaction)

1. L-Tyrosine:2-oxoglutarate aminotransferase
   L-tyrosine + 2-oxoglutarate ⇌ 3-(4-hydroxyphenyl)pyruvate + L-glutamate  (cytosol)
   Genes: (UNPIN0105CG0060) or (UNPIN0046CG0300) or (UNPIN0138CG0180) or (UNPIN0071CG0270) or (UNPIN0138CG0190) or (UNPIN0461CG0170 and UNPIN2246CG0010) or (UNPIN0612CG0050)
Subsystem: 4-hydroxybenzoate biosynthesis I (eukaryotes)

1. L-Tyrosine:2-oxoglutarate aminotransferase
   L-tyrosine + 2-oxoglutarate ⇌ 3-(4-hydroxyphenyl)pyruvate + L-glutamate  (cytosol)
   Genes: (UNPIN0105CG0060) or (UNPIN0046CG0300) or (UNPIN0138CG0180) or (UNPIN0071CG0270) or (UNPIN0138CG0190) or (UNPIN0461CG0170 and UNPIN2246CG0010) or (UNPIN0612CG0050)
Subsystem: L-tyrosine degradation II

1. L-Tyrosine:2-oxoglutarate aminotransferase
   L-tyrosine + 2-oxoglutarate ⇌ 3-(4-hydroxyphenyl)pyruvate + L-glutamate  (cytosol)
   Genes: (UNPIN0105CG0060) or (UNPIN0046CG0300) or (UNPIN0138CG0180) or (UNPIN0071CG0270) or (UNPIN0138CG0190) or (UNPIN0461CG0170 and UNPIN2246CG0010) or (UNPIN0612CG0050)
Subsystem: L-tyrosine degradation IV (to 4-methylphenol)

1. L-Tyrosine:2-oxoglutarate aminotransferase
   L-tyrosine + 2-oxoglutarate ⇌ 3-(4-hydroxyphenyl)pyruvate + L-glutamate  (cytosol)
   Genes: (UNPIN0105CG0060) or (UNPIN0046CG0300) or (UNPIN0138CG0180) or (UNPIN0071CG0270) or (UNPIN0138CG0190) or (UNPIN0461CG0170 and UNPIN2246CG0010) or (UNPIN0612CG0050)
Subsystem: 4-hydroxyphenylpyruvate biosynthesis

1. L-Tyrosine:2-oxoglutarate aminotransferase
   L-tyrosine + 2-oxoglutarate ⇌ 3-(4-hydroxyphenyl)pyruvate + L-glutamate  (cytosol)
   Genes: (UNPIN0105CG0060) or (UNPIN0046CG0300) or (UNPIN0138CG0180) or (UNPIN0071CG0270) or (UNPIN0138CG0190) or (UNPIN0461CG0170 and UNPIN2246CG0010) or (UNPIN0612CG0050)
Subsystem: atromentin biosynthesis

1. L-Tyrosine carboxy-lyase
   L-tyrosine + H+ → tyramine + CO2  (cytosol)
   Genes: (UNPIN0448CG0110) or (UNPIN0597CG0070) or (UNPIN0448CG0120 and UNPIN0448CG0140) or (UNPIN0501CG0100) or (UNPIN0045CG0280) or (UNPIN0501CG0070) or (UNPIN1974CG0010 and UNPIN1456CG0010) or (UNPIN0501CG0090) or (UNPIN0501CG0090 and UNPIN0501CG0100) or (UNPIN0501CG0090 and UNPIN0501CG0100 and UNPIN0501CG0070) or (UNPIN0448CG0120 and UNPIN0448CG0140 and UNPIN0448CG0110)
Subsystem: hydroxycinnamic acid tyramine amides biosynthesis

1. L-Tyrosine carboxy-lyase
   L-tyrosine + H+ → tyramine + CO2  (cytosol)
   Genes: (UNPIN0448CG0110) or (UNPIN0597CG0070) or (UNPIN0448CG0120 and UNPIN0448CG0140) or (UNPIN0501CG0100) or (UNPIN0045CG0280) or (UNPIN0501CG0070) or (UNPIN1974CG0010 and UNPIN1456CG0010) or (UNPIN0501CG0090) or (UNPIN0501CG0090 and UNPIN0501CG0100) or (UNPIN0501CG0090 and UNPIN0501CG0100 and UNPIN0501CG0070) or (UNPIN0448CG0120 and UNPIN0448CG0140 and UNPIN0448CG0110)
Subsystem: Amaryllidacea alkaloids biosynthesis

1. L-Tyrosine carboxy-lyase
   L-tyrosine + H+ → tyramine + CO2  (cytosol)
   Genes: (UNPIN0448CG0110) or (UNPIN0597CG0070) or (UNPIN0448CG0120 and UNPIN0448CG0140) or (UNPIN0501CG0100) or (UNPIN0045CG0280) or (UNPIN0501CG0070) or (UNPIN1974CG0010 and UNPIN1456CG0010) or (UNPIN0501CG0090) or (UNPIN0501CG0090 and UNPIN0501CG0100) or (UNPIN0501CG0090 and UNPIN0501CG0100 and UNPIN0501CG0070) or (UNPIN0448CG0120 and UNPIN0448CG0140 and UNPIN0448CG0110)
Subsystem: octopamine biosynthesis

1. L-Tyrosine carboxy-lyase
   L-tyrosine + H+ → tyramine + CO2  (cytosol)
   Genes: (UNPIN0448CG0110) or (UNPIN0597CG0070) or (UNPIN0448CG0120 and UNPIN0448CG0140) or (UNPIN0501CG0100) or (UNPIN0045CG0280) or (UNPIN0501CG0070) or (UNPIN1974CG0010 and UNPIN1456CG0010) or (UNPIN0501CG0090) or (UNPIN0501CG0090 and UNPIN0501CG0100) or (UNPIN0501CG0090 and UNPIN0501CG0100 and UNPIN0501CG0070) or (UNPIN0448CG0120 and UNPIN0448CG0140 and UNPIN0448CG0110)
Subsystem: methanofuran biosynthesis

1. L-Tyrosine carboxy-lyase
   L-tyrosine + H+ → tyramine + CO2  (cytosol)
   Genes: (UNPIN0448CG0110) or (UNPIN0597CG0070) or (UNPIN0448CG0120 and UNPIN0448CG0140) or (UNPIN0501CG0100) or (UNPIN0045CG0280) or (UNPIN0501CG0070) or (UNPIN1974CG0010 and UNPIN1456CG0010) or (UNPIN0501CG0090) or (UNPIN0501CG0090 and UNPIN0501CG0100) or (UNPIN0501CG0090 and UNPIN0501CG0100 and UNPIN0501CG0070) or (UNPIN0448CG0120 and UNPIN0448CG0140 and UNPIN0448CG0110)
Subsystem: (S)-reticuline biosynthesis II

1. UDP-arabinose 4-epimerase
   UDP-β-L-arabinopyranose ⇌ UDP-α-D-xylose  (cytosol)
   Genes: (UNPIN0434CG0030) or (UNPIN2308CG0020 and UNPIN0139CG0140)
Subsystem: UDP-beta-L-arabinose biosynthesis I (from UDP-alpha-D-xylose)

1. UDPglucose 4,6-hydro-lyase
   UDP-α-D-glucose → H2O + UDP-4-dehydro-6-deoxy-α-D-glucose  (cytosol)
   Genes: (UNPIN0026CG0020) or (UNPIN0202CG0100)
Subsystem: UDP-beta-L-rhamnose biosynthesis

1. UDPglucuronate 4-epimerase
   UDP-α-D-glucuronate ⇌ UDP-α-D-galacturonate  (cytosol)
   Genes: UNPIN0214CG0150
Subsystem: UDP-alpha-D-galacturonate biosynthesis I (from UDP-D-glucuronate)

1. UDP-D-glucuronate carboxy-lyase
   UDP-α-D-glucuronate + H+ → CO2 + UDP-α-D-xylose  (cytosol)
   Genes: (UNPIN0245CG0100) or (UNPIN0632CG0030) or (UNPIN0005CG0890) or (UNPIN0177CG0300) or (UNPIN0005CG0880) or (UNPIN2273CG0010 and UNPIN0632CG0030 and UNPIN3400CG0010 and UNPIN0177CG0300) or (UNPIN0005CG0890 and UNPIN0005CG0880) or (UNPIN0200CG0040)
Subsystem: UDP-alpha-D-xylose biosynthesis

1. UDP-N-acetyl-D-glucosamine 4-epimerase
   UDP-N-acetyl-α-D-glucosamine ⇌ UDP-N-acetyl-α-D-galactosamine  (cytosol)
   Genes: (UNPIN2308CG0020 and UNPIN0139CG0140) or (UNPIN0434CG0030)
Subsystem: UDP-N-acetyl-D-galactosamine biosynthesis I

1. UDP-N-acetyl-D-glucosamine 4-epimerase
   UDP-N-acetyl-α-D-glucosamine ⇌ UDP-N-acetyl-α-D-galactosamine  (cytosol)
   Genes: (UNPIN2308CG0020 and UNPIN0139CG0140) or (UNPIN0434CG0030)
2. UDPglucose:NAD+ oxidoreductase
   UDP-α-D-glucose + H2O + 2 NAD+ → UDP-α-D-glucuronate + 2 NADH + 3 H+  (cytosol)
   Genes: (UNPIN0066CG0080) or (UNPIN0782CG0030) or (UNPIN0001CG0480) or (UNPIN0114CG0220) or (UNPIN0603CG0040 and UNPIN0066CG0090) or (UNPIN0066CG0080 and UNPIN0782CG0030)
Subsystem: teichuronic acid biosynthesis (B. subtilis 168)

1. UDP-N-acetyl-D-glucosamine 2-epimerase
   UDP-N-acetyl-α-D-glucosamine ⇌ UDP-N-acetyl-α-D-mannosamine  (cytosol)
   Genes: predicted_S_latissima_F_contig2_5917_1_vs_LG24
Subsystem: Escherichia coli serotype O:85/Salmonella enterica serotype O:17 O antigen biosynthesis

1. UDP-N-acetyl-D-glucosamine 2-epimerase
   UDP-N-acetyl-α-D-glucosamine ⇌ UDP-N-acetyl-α-D-mannosamine  (cytosol)
   Genes: predicted_S_latissima_F_contig2_5917_1_vs_LG24
Subsystem: poly(3-O-beta-D-glucopyranosyl-N-acetylgalactosamine 1-phosphate) wall teichoic acid biosynthesis

1. UDP-N-acetyl-D-glucosamine 2-epimerase
   UDP-N-acetyl-α-D-glucosamine ⇌ UDP-N-acetyl-α-D-mannosamine  (cytosol)
   Genes: predicted_S_latissima_F_contig2_5917_1_vs_LG24
Subsystem: poly(glycerol phosphate) wall teichoic acid biosynthesis

1. UDP-N-acetyl-D-glucosamine 2-epimerase
   UDP-N-acetyl-α-D-glucosamine ⇌ UDP-N-acetyl-α-D-mannosamine  (cytosol)
   Genes: predicted_S_latissima_F_contig2_5917_1_vs_LG24
Subsystem: Escherichia coli serotype O:1B/Salmonella enterica serotype O:42 O antigen biosynthesis

1. UDP-N-acetyl-D-glucosamine 2-epimerase
   UDP-N-acetyl-α-D-glucosamine ⇌ UDP-N-acetyl-α-D-mannosamine  (cytosol)
   Genes: predicted_S_latissima_F_contig2_5917_1_vs_LG24
2. UDPMANNACADEHYDROG-RXN
   2 NAD+ + UDP-N-acetyl-α-D-mannosamine + H2O → UDP-N-acetyl-α-D-mannosaminuronate + 2 NADH + 3 H+  (cytosol)
   Genes: (predicted_F_serratus_M_contig29_9310_1_vs_LG22) or (predicted_Ecto_sp12_S_contig1_9_1_vs_LG22) or (predicted_Ecto_sp8_S_contig46368_20324_1_vs_LG22) or (predicted_Ec_06_005980_1_vs_LG22) or (predicted_Ecto_sp3_F_contig1_54_1_vs_LG22) or (predicted_M_clavaeformis_F_contig7_17874_1_vs_LG22) or (predicted_Ecto_sp12_S_contig52640_29649_1_vs_LG22) or (predicted_P_fluviatile_contig22_4906_1_vs_LG22) or (predicted_S_polyschides_M_contig88_18556_1_vs_LG22) or (predicted_Ecto_sp8_S_contig2_8630_1_vs_LG22) or (predicted_S_polyschides_M_contig22_7380_1_vs_LG22) or (predicted_E_siliculosus_1a_M_contig289_8593_1_vs_LG22) or (predicted_Ecto_sp12_S_contig21719_12558_1_vs_LG22) or (predicted_S_latissima_F_contig469_12178_1_vs_LG22) or (predicted_Ecto_sp8_S_contig46910_20481_1_vs_LG22) or (predicted_M_clavaeformis_F_contig97_21004_1_vs_LG22) or (predicted_Ecto_sp6_S_contig133_3104_1_vs_LG22) or (predicted_S_latissima_F_contig469_12184_1_vs_LG22) or (predicted_D_dudresnayi_contig2_8193_1_vs_LG22) or (predicted_M_clavaeformis_F_contig2_6226_1_vs_LG22)
Subsystem: UDP-N-acetyl-alpha-D-mannosaminouronate biosynthesis

1. UDP-N-acetyl-D-glucosamine 2-epimerase
   UDP-N-acetyl-α-D-glucosamine ⇌ UDP-N-acetyl-α-D-mannosamine  (cytosol)
   Genes: predicted_S_latissima_F_contig2_5917_1_vs_LG24
Subsystem: Salmonella enterica serotype O:54 O antigen biosynthesis

1. UDPglucose 4-epimerase
   UDP-α-D-glucose ⇌ UDP-α-D-galactose  (cytosol)
   Genes: (UNPIN0434CG0030) or (UNPIN2308CG0020 and UNPIN0139CG0140)
Subsystem: UDP-alpha-D-galactose biosynthesis

1. UDPglucose 4-epimerase
   UDP-α-D-glucose ⇌ UDP-α-D-galactose  (cytosol)
   Genes: (UNPIN0434CG0030) or (UNPIN2308CG0020 and UNPIN0139CG0140)
Subsystem: colanic acid building blocks biosynthesis

1. Phosphoenolpyruvate:UDP-N-acetyl-D-glucosamine
   UDP-N-acetyl-α-D-glucosamine + phosphoenolpyruvate → UDP-N-acetyl-α-D-glucosamine-enolpyruvate + phosphate  (cytosol)
   Genes: UNPIN0454CG0090
Subsystem: UDP-N-acetylmuramoyl-pentapeptide biosynthesis I (meso-diaminopimelate containing)

1. Phosphoenolpyruvate:UDP-N-acetyl-D-glucosamine
   UDP-N-acetyl-α-D-glucosamine + phosphoenolpyruvate → UDP-N-acetyl-α-D-glucosamine-enolpyruvate + phosphate  (cytosol)
   Genes: UNPIN0454CG0090
Subsystem: UDP-N-acetylmuramoyl-pentapeptide biosynthesis II (lysine-containing)

1. Phosphoenolpyruvate:UDP-N-acetyl-D-glucosamine
   UDP-N-acetyl-α-D-glucosamine + phosphoenolpyruvate → UDP-N-acetyl-α-D-glucosamine-enolpyruvate + phosphate  (cytosol)
   Genes: UNPIN0454CG0090
Subsystem: UDP-N-acetylmuramoyl-pentapeptide biosynthesis III (meso-diaminopimelate containing)

1. UDPglucose:NAD+ oxidoreductase
   UDP-α-D-glucose + H2O + 2 NAD+ → UDP-α-D-glucuronate + 2 NADH + 3 H+  (cytosol)
   Genes: (UNPIN0066CG0080) or (UNPIN0782CG0030) or (UNPIN0001CG0480) or (UNPIN0114CG0220) or (UNPIN0603CG0040 and UNPIN0066CG0090) or (UNPIN0066CG0080 and UNPIN0782CG0030)
Subsystem: UDP-alpha-D-glucuronate biosynthesis (from UDP-glucose)

1. UMP:pyrophosphate phosphoribosyltransferase
   5-phospho-α-D-ribose 1-diphosphate + uracil → diphosphate + UMP  (cytosol)
   Genes: (UNPIN0066CG0100) or (UNPIN0061CG0220 and UNPIN0061CG0230) or (UNPIN0061CG0220) or (UNPIN0053CG0230) or (UNPIN0061CG0230) or (UNPIN0347CG0060)
Subsystem: pyrimidine nucleobases salvage I

1. Urea amidohydrolase
   2 H+ + urea + H2O ⇌ 2 ammonium + CO2  (cytosol)
   Genes: UNPIN0827CG0050
Subsystem: urea degradation II

1. ATP:D-xylulose 5-phosphotransferase
   D-xylulose + ATP → H+ + D-xylulose 5-phosphate + ADP  (cytosol)
   Genes: (UNPIN0028CG0180 and UNPIN0028CG0170 and UNPIN0028CG0160) or (UNPIN3587CG0010 and UNPIN0484CG0120)
Subsystem: D-xylose degradation I

1. ATP:D-xylulose 5-phosphotransferase
   D-xylulose + ATP → H+ + D-xylulose 5-phosphate + ADP  (cytosol)
   Genes: (UNPIN0028CG0180 and UNPIN0028CG0170 and UNPIN0028CG0160) or (UNPIN3587CG0010 and UNPIN0484CG0120)
Subsystem: D-arabitol degradation